Organism: Porphyromonas levii. Proteins placed by automatic annotation (unreviewed entries).

Sub-pathway: FMN from riboflavin (ATP route)
Step 1 of 1: riboflavin kinase (EC 2.7.1.26); FAD synthase (EC 2.7.7.2). Genes: ribF (E4P47_04320, A0A4Y8WRF2)
  riboflavin + ATP = FMN + ADP + H(+) [RHEA:14357]
  FMN + ATP + H(+) = FAD + diphosphate [RHEA:17237]

Pathway: FMN biosynthesis (cofactor biosynthesis) in Porphyromonas levii.
